L-cysteine biosynthesis in Polynucleobacter duraquae

Class: Amino-acid biosynthesis. Proteins placed by automatic annotation (unreviewed entries).

Sub-pathway: L-cysteine from L-serine
Step 2 of 2: cysteine synthase (EC 2.5.1.47). Genes: CL55_00015690 (A0A0E3ZMQ5)
  O-acetyl-L-serine + hydrogen sulfide = L-cysteine + acetate [RHEA:14829]
